MapMan bin: External stimuli response > symbiont
Species: Triticum aestivum
Database: MapMan bin assignment (PLAZA 5.0)
Identifier: 26.10
Parent bin: External stimuli response
Child terms with annotated genes: External stimuli response > symbiont > symbiosis signalling pathway (78); External stimuli response > symbiont > arbuscule branching (15); External stimuli response > symbiont > lipid biosynthesis (10); External stimuli response > symbiont > solute transport (9)

External stimuli response > symbiont > symbiosis signalling pathway (78):
LOC123142168 LOC123132125 LOC123127184 LOC123096181 LOC123074354 LOC123049097 TraesCS5B03G0794400 TraesCS1B03G0873000 LOC123082261 TraesCS6D03G0352500 LOC123144268 LOC123098874 LOC123100831 TraesCS6A03G0415600 LOC123189646 LOC123058456 LOC123123553 TraesCS5B03G0877500 TraesCS1D03G0730600 LOC123168607 LOC123094491 LOC123071565 LOC123122517 LOC123060536 TraesCS5D03G0481000
LOC123086785 LOC123090567 LOC123144263 LOC123095610 LOC123114064 TraesCS5A03G0759900 LOC123100128 TraesCS2A03G1085400 LOC123117557 LOC123060142 LOC123081748 LOC123077913 LOC123136780 LOC123123756 LOC123069422 LOC123093599 LOC123043410 LOC123045891 LOC123081814 LOC123069358 LOC123087666 LOC123102410 TraesCS2B03G1217100 LOC123094976 LOC123088270
LOC123104721 LOC123060797 LOC123136779 TraesCS5D03G0720100 LOC123131347 LOC123053765 LOC123082470 LOC123041090 LOC123148982 LOC123135055 LOC123185044 LOC123180822 LOC123089987 LOC123095041 LOC123110586 LOC123144267 LOC123060841 LOC123107008 LOC123119609 LOC123065531 LOC123100056 LOC123114277 LOC123079901 LOC123143667 TraesCS2D03G1027700
LOC123074638 LOC123105806 LOC123062744

External stimuli response > symbiont > arbuscule branching (15):
LOC123174213 LOC123191490 LOC123170777 LOC123075092 LOC123076402 LOC123057068 LOC123066040 LOC123083024 LOC123058885 LOC123055631 LOC123147829 LOC123038992 LOC123066042 LOC123180131 LOC123057069

External stimuli response > symbiont > lipid biosynthesis (10):
LOC123038241, LOC123039650, LOC123056115, LOC123084810, LOC123086951, LOC123093271, LOC123094427, LOC123098542, LOC123099540, LOC123180379

External stimuli response > symbiont > solute transport (9):
- LOC123116146 (ABC transporter G family member STR-like)
- LOC101290626 (inorganic phosphate transporter 1-11)
- LOC123061769 (ABC transporter G family member STR2)
- LOC123074651 (ABC transporter G family member STR2)
- LOC123094196 (inorganic phosphate transporter 1-11)
- LOC123121473 (ABC transporter G family member STR)
- LOC123065544 (ABC transporter G family member STR2)
- LOC123099335 (inorganic phosphate transporter 1-11)
- LOC123107028 (ABC transporter G family member STR-like)
